A KEGG organism pathway
Organism: Streptomyces vietnamensis (Prokaryotes > Bacteria > Actinomycetota > Streptomyces)
Derived from the reference map by orthology, which does not show that the pathway is active here.

## Reactions
- L-Selenocysteine => L-Alanine + Hydrogen selenide. L-Selenocysteine + Reduced acceptor <=> Hydrogen selenide + L-Alanine + Acceptor (R03599, EC 4.4.1.16). Catalysed by cysteine desulfurase / selenocysteine lyase: SVTN_09220.
- Selenate => Adenylyl selenate. ATP + Selenate <=> Diphosphate + Adenylyl selenate (R04929, EC 2.7.7.4). Catalysed by sulfate adenylyltransferase subunit 1: SVTN_29575; sulfate adenylyltransferase subunit 2: SVTN_29580.
- Se-Methyl-L-selenocysteine => Methaneselenol. Se-Methyl-L-selenocysteine + H2O <=> Pyruvate + Ammonia + Methaneselenol (R09366, EC 4.4.1.1). Catalysed by cystathionine gamma-lyase: SVTN_19165.
- L-Selenocysteine => L-Selenocystathionine. O-Phosphorylhomoserine + L-Selenocysteine <=> L-Selenocystathionine + Orthophosphate (R04944, EC 2.5.1.48). Catalysed by cystathionine gamma-synthase: SVTN_23970.
- L-Selenocystathionine => Selenohomocysteine. L-Selenocystathionine + H2O <=> Selenohomocysteine + Ammonia + Pyruvate (R04941, EC 4.4.1.13). Catalysed by cysteine-S-conjugate beta-lyase: SVTN_17680.
- Selenohomocysteine => L-Selenomethionine. Selenohomocysteine + 5-Methyltetrahydropteroyltri-L-glutamate <=> L-Selenomethionine + Tetrahydropteroyltri-L-glutamate (R09365, EC 2.1.1.13). Catalysed by 5-methyltetrahydrofolate--homocysteine methyltransferase: SVTN_03345, SVTN_07715, SVTN_21135.
- L-Selenomethionine => Methaneselenol. L-Selenomethionine + H2O <=> Methaneselenol + Ammonia + 2-Oxobutanoate (R04770, EC 4.4.1.1, 4.4.1.11). Catalysed by cystathionine gamma-lyase: SVTN_19165; methionine-gamma-lyase: SVTN_05740, SVTN_21085.
- L-Selenomethionine => Selenomethionyl-tRNA(Met). ATP + L-Selenomethionine + tRNA(Met) <=> AMP + Diphosphate + Selenomethionyl-tRNA(Met) (R04773, EC 6.1.1.10). Catalysed by methionyl-tRNA synthetase: SVTN_04345, SVTN_17120, SVTN_18225, SVTN_21335.
- L-Selenocysteine => L-Selenocystathionine. O-Succinyl-L-homoserine + L-Selenocysteine <=> L-Selenocystathionine + Succinate (R04946, EC 2.5.1.48). Catalysed by cystathionine gamma-synthase: SVTN_23970.
- Selenate => Selenite. Selenite + H2O + Ferricytochrome c <=> Selenate + Ferrocytochrome c (R07229, EC 1.97.1.9). Catalysed by putative selenate reductase molybdopterin-binding subunit: SVTN_34460.
- Selenite => Hydrogen selenide. Hydrogen selenide + 3 NADP+ + 3 H2O <=> Selenite + 3 NADPH + 5 H+ (R03596, EC 1.8.1.9). Catalysed by thioredoxin reductase (NADPH): SVTN_19010.
- Methylselenic acid => Methaneselenol. 2 NADPH + 2 H+ + Methylselenic acid <=> 2 NADP+ + 2 H2O + Methaneselenol (R09372, EC 1.8.1.9). Catalysed by thioredoxin reductase (NADPH): SVTN_19010.

Name of this pathway: Selenocompound metabolism - Streptomyces vietnamensis
KEGG pathway svt00450
Class: Metabolism > Metabolism of other amino acids
